MapMan bin: Cellular respiration > oxidative phosphorylation > cytochrome c > cytochrome c protein
Species: Arabidopsis thaliana
Database: MapMan bin assignment (MapMan store resource 532)
Identifier: 2.4.4.1
Parent bin: Cellular respiration > oxidative phosphorylation > cytochrome c

Genes assigned to this bin (2):
- CYTC-1 (CYTOCHROME C-1)
- CYTC-2 (cytochrome c-2)
